AGORA2 Caecibacter massiliensis DSM 100188: Purine catabolism
Organism: Caecibacter massiliensis DSM 100188
10 reactions and 10 genes.

- Adenosine + H2O + H+ -> Inosine + Ammonium in the cytosol. Adenosine Deaminase (EC 3.5.4.4), encoded by BQ2660_RS05555. Rhea 24411; KEGG R01560; MetaNetX MNXR95432.
- Inosine + phosphate <-> Hypoxanthine + alpha-D-Ribose 1-phosphate in the cytosol. Purine-Nucleoside Phosphorylase (Inosine) (EC 2.4.2.1, 2.4.2.15), encoded by BQ2660_RS05675. Rhea 27649; KEGG R01863; MetaNetX MNXR103347.
- Deoxyinosine + phosphate <-> 2-Deoxy-D-ribose 1-phosphate + Hypoxanthine in the cytosol. Purine-Nucleoside Phosphorylase (Deoxyinosine) (EC 2.4.2.1, 2.4.2.4), encoded by BQ2660_RS05675. Rhea 27753; KEGG R02748; MetaNetX MNXR103348.
- 2-deoxyadenosine + phosphate <-> 2-Deoxy-D-ribose 1-phosphate + Adenine in the cytosol. Purine-Nucleoside Phosphorylase (Deoxyadenosine) (EC 2.4.2.1), encoded by BQ2660_RS05675. Rhea 27745; KEGG R02557; MetaNetX MNXR103344.
- Deoxyguanosine + phosphate <-> 2-Deoxy-D-ribose 1-phosphate + Guanine in the cytosol. Purine-Nucleoside Phosphorylase (Deoxyguanosine) (EC 2.4.2.1, 2.4.2.4), encoded by BQ2660_RS05675. Rhea 27741; KEGG R01969; MetaNetX MNXR103346.
- Guanosine + phosphate <-> Guanine + alpha-D-Ribose 1-phosphate in the cytosol. Purine-Nucleoside Phosphorylase (Guanosine) (EC 2.4.2.1, 2.4.2.15), encoded by BQ2660_RS05675. Rhea 13236; KEGG R02147; MetaNetX MNXR103345.
- H2O + IMP -> Inosine + phosphate in the cytosol. 5-Nucleotidase (IMP) (EC 3.1.3.5, 3.1.3.99), encoded by BQ2660_RS08130 or BQ2660_RS07915 or (BQ2660_RS00200 or BQ2660_RS08165 or BQ2660_RS00195). Rhea 27721; KEGG R01126; MetaNetX MNXR102030.
- 5-Phospho-alpha-D-ribose 1-diphosphate + Xanthine -> Diphosphate + Xanthosine 5-phosphate in the cytosol. xanthine phosphoribosyltransferase (EC 2.4.2.22, 2.4.2.8), encoded by BQ2660_RS06355. KEGG R02142; MetaNetX MNXR105243.
- GTP + H2O -> GMP + H+ + Diphosphate in the cytosol. Guanosine 5-Triphosphate Pyrophosphohydrolase (EC 3.6.1.19), encoded by BQ2660_RS11355. MetaNetX MNXR3897.
- H2O + NAD+ + Xanthine -> H+ + NADH + Urate in the cytosol. Xanthine:NAD+ Oxidoreductase (EC 1.17.1.4), encoded by BQ2660_RS05255. MetaNetX MNXR5348.

Genes: BQ2660_RS05555, BQ2660_RS08130, BQ2660_RS07915, BQ2660_RS00200, BQ2660_RS08165, BQ2660_RS00195, BQ2660_RS05675, BQ2660_RS06355, BQ2660_RS11355, BQ2660_RS05255